Pathway: Polyketide sugar unit biosynthesis - Sideroxydans lithotrophicus
KEGG pathway slt00523
Organism: Sideroxydans lithotrophicus (Prokaryotes > Bacteria > Betaproteobacteria > Sideroxydans)
Projected from a reference pathway through KEGG orthologs, so not all of it need apply to this organism.
Class: Metabolism > Metabolism of terpenoids and polyketides

[dTDP-L-Rha biosynthesis, Glc-1P => dTDP-L-Rha (module M00793, complete in this genome)]
1. D-Glucose 1-phosphate => dTDP-glucose. dTTP + D-Glucose 1-phosphate <=> Diphosphate + dTDP-glucose (R02328, EC 2.7.7.24). Catalysed by glucose-1-phosphate thymidylyltransferase: Slit_2909.
2. dTDP-glucose => dTDP-4-oxo-6-deoxy-D-glucose. dTDP-glucose <=> dTDP-4-oxo-6-deoxy-D-glucose + H2O (R06513, EC 4.2.1.46). Catalysed by dTDP-glucose 4,6-dehydratase: Slit_2907.
3. dTDP-4-oxo-6-deoxy-D-glucose <=> dTDP-4-dehydro-beta-L-rhamnose (R06514, EC 5.1.3.13). Catalysed by dTDP-4-dehydrorhamnose 3,5-epimerase: Slit_2897, Slit_2910.
4. dTDP-4-dehydro-beta-L-rhamnose => dTDP-L-rhamnose. dTDP-L-rhamnose + NADP+ <=> dTDP-4-dehydro-beta-L-rhamnose + NADPH + H+ (R02777, EC 1.1.1.133). Catalysed by dTDP-4-dehydrorhamnose reductase: Slit_2911.

[Compounds on the reference map, across all species]
D-Glucose 1-phosphate; dTDP-4-dehydro-beta-L-rhamnose; dTDP-glucose; dTDP-6-deoxy-beta-L-talose; dTDP-L-rhamnose; dTDP-4-amino-4,6-dideoxy-D-glucose; dTDP-D-glucuronate; dTDP-3,4-dioxo-2,6-dideoxy-D-glucose; dTDP-D-fucose; dTDP-4-dimethylamino-4,6-dideoxy-5-C-methyl-D-allose; dTDP-4-oxo-5-C-methyl-L-rhamnose; dTDP-4-amino-4,6-dideoxy-5-C-methyl-D-allose; dTDP-4-oxo-6-deoxy-D-glucose; dTDP-3-oxo-6-deoxy-D-glucose; dTDP-3-oxo-4,6-dideoxy-D-glucose; dTDP-3-amino-3,4,6-trideoxy-D-glucose; dTDP-D-desosamine; dTDP-6-deoxy-D-allose; dTDP-3-methyl-4-oxo-2,6-dideoxy-L-allose; dTDP-L-mycarose; Maltol; dTDP-L-megosamine; dTDP-L-olivose; dTDP-L-oleandrose; dTDP-4-oxo-2,6-dideoxy-D-glucose; dTDP-3-amino-3,6-dideoxy-D-glucose; dTDP-4-oxo-6-deoxy-D-allose; dTDP-4-oxo-2,6-dideoxy-L-mannose; dTDP-4-oxo-2,6-dideoxy-D-allose; dTDP-D-mycaminose; dTDP-3-amino-2,3,6-trideoxy-4-keto-D-glucose; dTDP-5-dimethyl-L-lyxose; dTDP-3-oxo-2,6-dideoxy-D-glucose; dTDP-2,6-dideoxy-D-kanosamine; dTDP-D-angolosamine; dTDP-4-oxo-2,3,6-trideoxy-D-glucose; dTDP-4-amino-2,3,4,6-tetradeoxy-D-glucose; dTDP-D-forosamine; dTDP-3-methyl-4-oxo-2,6-dideoxy-D-glucose; dTDP-3-amino-3,6-dideoxy-alpha-D-galactopyranose; dTDP-3-dimethylamino-3,6-dideoxy-alpha-D-galactopyranose; dTDP-3-dehydro-6-deoxy-alpha-D-galactopyranose; dTDP-3-acetamido-3,6-dideoxy-alpha-D-galactopyranose; dTDP-alpha-D-fucofuranose; dTDP-3-O-methyl-4-oxo-2,6-dideoxy-L-mannose; dTDP-3-N,N-dimethylamino-2,3,6-trideoxy-4-keto-D-glucose; dTDP-3-N,N-dimethylamino-4-oxo-2,3,6-trideoxy-L-allose; dTDP-4-hydroxyamino-4,6-dideoxy-alpha-D-glucose; dTDP-4-deoxy-4-thio-alpha-D-digitoxose; dTDP-3-O-methyl-beta-L-rhamnose; dTDP-4-oxo-alpha-D-xylose; dTDP-4-oxo-2-deoxy-alpha-D-pentos-2-ene; dTDP-4-oxo-2-deoxy-beta-L-xylose; dTDP-4-amino-2,4-dideoxy-beta-L-xylose; dTDP-4-methylamino-2,4-dideoxy-beta-L-xylose; dTDP-4-ethylamino-3-O-methyl-2,4-dideoxy-L-threo-pentopyranose; dTDP-3-methyl-4-oxo-alpha-D-ribopyranose; dTDP-madurosamine

[Modules complete in this genome]
  dTDP-L-Rha biosynthesis, Glc-1P => dTDP-L-Rha (M00793)

[Related pathways]
  Novobiocin biosynthesis; Amino sugar and nucleotide sugar metabolism; Streptomycin biosynthesis
